MapMan bin: Protein homeostasis > ubiquitin-proteasome system > ubiquitin-fold protein conjugation > ubiquitin conjugation (ubiquitylation) > ubiquitin-activating E1 protein (UBA)
Species: Setaria viridis
Database: MapMan bin assignment (PLAZA 5.0)
Identifier: 19.2.2.1.2
Parent bin: Protein homeostasis > ubiquitin-proteasome system > ubiquitin-fold protein conjugation > ubiquitin conjugation (ubiquitylation)

Genes assigned to this bin (4):
- LOC117867032 (ubiquitin-activating enzyme E1 2)
- LOC117843525 (ubiquitin-activating enzyme E1 3)
- LOC117863571 (ubiquitin-activating enzyme E1 2)
- LOC117837769 (ubiquitin-activating enzyme E1 3)
